Phenylalanine Biosynthesis (SMP0507235)

Organism: Alistipes shahii WAL 8301
Category: Metabolite Pathway / Metabolic
Propagated by homology from SMP0000827

Description
The phenylalaline biosynthesis pathways is connected with the chorismate biosynthesis pathway. Chorismate biosynthesis produce the chorismate, which further be converted to prephenate by P-protein. Combined with cofactor, H+, prephenate has been further converted to phenylpyruvic acid by P-protein with generated water and carbon dioxide. Phenylalanine transaminase catalyzes phenylpyruvic acid to phenylalaline, and also convert glutamic acid to oxoglutaric acid. Phenylalaline will be further used in phenylalaline metabolism.

Proteins
DNA-directed RNA polymerase subunit beta; Aminotransferase

Genes in the diagram
AL1_10350

Compounds and other labels in the diagram
Chorismate; L-Glutamic acid; L-Phenylalanine; Oxoglutaric acid; Phenylpyruvic acid; Prephenate